Organism: Rattus norvegicus (translated from human by orthology)

Regulation collected from pathway and interaction resources:
Cd70 activates [this gene product] [BioGRID, CellChatDB, CellPhoneDB, CellTalkDB, DLRP, Fantom5, Guide2Pharma, HINT, HPMR, HPRD, ICELLNET, KEGG, Kirouac2010, Ramilowski2015, SIGNOR, SPIKE, STRING, UniProt, Wang, Wojtowicz2020, connectomeDB2020, iTALK, scConnect; PMID 15723067, 7479974, 8120384, 8186199, 8580829, 9767422, 9862673, 21917027, 33961781, 34419446, 26697006, 12324477]
Il10 (Interleukin-10) acts on [this gene product] [Cellinker; PMID 9767422]
Signalling regulators without a cited paper, each activates [this gene product]: Litaf [Wang]
Foxp3 regulates transcription of [this gene product] [HTRIdb; PMID 20554955]
Binding partners, no direction known: Siva1 [HINT, HPRD, IntAct, Lit-BM-17, SPIKE; PMID 16683188, 9177220]; Traf2 [HINT, HPRD, Lit-BM-17, SPIKE; PMID 33961781, 9692890, 9582383, 26186194, 9794406, 16713569]; Traf3 [HPRD, MPPI; PMID 9582383, 9794406]; Traf5 [HPRD, SPIKE; PMID 9582383, 16189514]

Target: Cd27
Identifier: F7FDI3